Osmoregulated periplasmic glucan (OPG) biosynthesis in Tatumella ptyseos ATCC 33301

Class: Glycan metabolism. Proteins placed by automatic annotation (unreviewed entries).

Other members. Genes: mdoH (GTPT_2630, A0A085JD94), mdoG (GTPT_2631, A0A085JD95), mdoC (GTPT_2632, A0A085JD96), mdoD (GTPT_1721, A0A085JH43)
